Myo-inositol degradation into D-glucuronate in Mastacembelus armatus

Class: Polyol metabolism. Proteins placed by automatic annotation (unreviewed entries).

Sub-pathway: D-glucuronate from myo-inositol
Step 1 of 1: inositol oxygenase (EC 1.13.99.1). Genes: ENSMAMG00000010886.2 (A0A3Q3S2Q0)
  myo-inositol + O2 = D-glucuronate + H2O + H(+) [RHEA:23696]
